MapMan bin: Photosynthesis > photophosphorylation > chlororespiration > NADH dehydrogenase-like (NDH) complex > subcomplex A > component NdhL
Species: Oropetium thomaeum
Database: MapMan bin assignment (PLAZA 5.0)
Identifier: 1.1.8.1.2.5
Parent bin: Photosynthesis > photophosphorylation > chlororespiration > NADH dehydrogenase-like (NDH) complex > subcomplex A

Genes assigned to this bin (1):
- Ot_Chr2_g06044
